Organism: Homo sapiens

Predicted complexes listed under this subunit:
1. DCUN1D5, [this subunit], WNK2 [hu.MAP3]
2. [this subunit], STRIP2, TRAF3IP3 [hu.MAP2]

Subunit: FGFR1OP2